Gtf2ird1
Organism: Mus musculus (translated from human by orthology)
Identifier: Q9JI57
Protein name: General transcription factor II-I repeat domain-containing protein 1

Regulation collected from pathway and interaction resources:
Atm (Serine-protein kinase ATM) acts on Gtf2ird1 [SPIKE; PMID 17525332]
Ar (Androgen receptor) regulates transcription of Gtf2ird1 [HTRIdb; PMID 20610535]
Binding partners, no direction known: Abl1 [DOMINO, SPIKE; PMID 17474147]; Exosc4 [HPRD, SPIKE; PMID 15231747, 16189514]; Hdac3 [BioGRID, HPRD, SPIKE; PMID 16055724, 12239342, 16189514]; Pias2 [BioGRID, HINT, HPRD, SPIKE; PMID 12193603, 26275350, 16189514]; Smad3 [HPRD, SPIKE; PMID 15527767]